# Phenylalanine metabolism - Talpa occidentalis (Iberian mole)
KEGG pathway tod00360
Organism: Talpa occidentalis (Iberian mole) (Eukaryotes > Animals > Mammals > Eulipotyphla)
The steps and any description are KEGG's general ones. This genome's genes are matched to them by orthology.
Class: Metabolism > Amino acid metabolism

## Reactions
  Phenylacetyl-CoA => Phenylacetylglycine. Phenylacetyl-CoA + Glycine <=> Phenylacetylglycine + CoA (R05841, EC 2.3.1.192). Catalysed by glycine N-phenylacetyltransferase: 119255257.
  Phenylpyruvate <=> L-Phenylalanine. L-Phenylalanine + 2-Oxoglutarate <=> Phenylpyruvate + L-Glutamate (R00694, EC 2.6.1.1, 2.6.1.5). Catalysed by tyrosine aminotransferase: TAT (119249037); aspartate aminotransferase, cytoplasmic: GOT1 (119233613), 119235072, GOT1L1 (119257808); aspartate aminotransferase, mitochondrial: GOT2 (119249242).
  Phenylpyruvate => 2-Hydroxyphenylacetate. Phenylpyruvate + Oxygen <=> 2-Hydroxyphenylacetate + CO2 (R01372, EC 1.13.11.27). Catalysed by 4-hydroxyphenylpyruvate dioxygenase: HPD (119245022).
  Phenylacetaldehyde <=> Phenylacetic acid. Phenylacetaldehyde + NAD+ + H2O <=> Phenylacetic acid + NADH + H+ (R02536, EC 1.2.1.5). Catalysed by aldehyde dehydrogenase (NAD(P)+): ALDH3B1 (119249894), 119249903.
  Phenylacetaldehyde <=> Phenylacetic acid. Phenylacetaldehyde + NADP+ + H2O <=> Phenylacetic acid + NADPH + H+ (R02537, EC 1.2.1.5). Catalysed by aldehyde dehydrogenase (NAD(P)+): ALDH3B1, 119249903.
  Phenylpyruvate <=> 2-Hydroxy-3-phenylpropenoate (R01378, EC 5.3.2.1). Catalysed by phenylpyruvate tautomerase: MIF (119234174).
  L-Phenylalanine => Phenylpyruvate. L-Phenylalanine + H2O + Oxygen <=> Phenylpyruvate + Ammonia + Hydrogen peroxide (R00689, EC 1.4.3.2). Catalysed by L-amino-acid oxidase: 119236741, IL4I1 (119249626).
  L-Phenylalanine => Phenethylamine. L-Phenylalanine <=> Phenethylamine + CO2 (R00699, EC 4.1.1.28). Catalysed by aromatic-L-amino-acid/L-tryptophan decarboxylase: DDC (119231703).
  Phenethylamine <=> Phenylacetaldehyde. Phenethylamine + Oxygen + H2O <=> Phenylacetaldehyde + Ammonia + Hydrogen peroxide (R02613, EC 1.4.3.21, 1.4.3.4). Catalysed by monoamine oxidase: MAOB (119246212), 119246213; primary-amine oxidase: AOC3 (119230417), AOC2 (119230418).
  L-Phenylalanine => L-Tyrosine. Tetrahydrobiopterin + L-Phenylalanine + Oxygen <=> Dihydrobiopterin + L-Tyrosine + H2O (R01795, EC 1.14.16.1). Catalysed by phenylalanine-4-hydroxylase: PAH (119248200).
